Organism: Candidatus Enterococcus testudinis. Proteins placed by automatic annotation (unreviewed entries).

Sub-pathway: nicotinate D-ribonucleotide from nicotinate
Step 1 of 1: nicotinate phosphoribosyltransferase (EC 6.3.4.21). Genes: A5886_002533 (A0A242A9Z4)
  5-phospho-alpha-D-ribose 1-diphosphate + nicotinate + ATP + H2O = nicotinate beta-D-ribonucleotide + ADP + phosphate + diphosphate [RHEA:36163]

Sub-pathway: deamido-NAD(+) from nicotinate D-ribonucleotide
Step 1 of 1: nicotinate-nucleotide adenylyltransferase (EC 2.7.7.18). Genes: nadD (A5886_001290, A0A242A6H4)
  nicotinate beta-D-ribonucleotide + ATP + H(+) = deamido-NAD(+) + diphosphate [RHEA:22860]

Sub-pathway: NAD(+) from deamido-NAD(+) (ammonia route)
Step 1 of 1: NAD(+) synthase (EC 6.3.1.5). Genes: nadE (A5886_002532, A0A242A905)
  deamido-NAD(+) + NH4(+) + ATP = AMP + diphosphate + NAD(+) + H(+) [RHEA:21188]

Pathway: NAD(+) biosynthesis (cofactor biosynthesis) in Candidatus Enterococcus testudinis.
